Riboflavin biosynthesis in Sclerotinia borealis F-4128

Class: Cofactor biosynthesis. Proteins placed by automatic annotation (unreviewed entries).

Sub-pathway: 2-hydroxy-3-oxobutyl phosphate from D-ribulose 5-phosphate
Step 1 of 1: 3,4-dihydroxy-2-butanone-4-phosphate synthase (EC 4.1.99.12). Genes: SBOR_3225 (W9CK88)
  D-ribulose 5-phosphate = (2S)-2-hydroxy-3-oxobutyl phosphate + formate + H(+) [RHEA:18457]

Sub-pathway: riboflavin from 2-hydroxy-3-oxobutyl phosphate and 5-amino-6-(D-ribitylamino)uracil
Step 1 of 2: 6,7-dimethyl-8-ribityllumazine synthase (EC 2.5.1.78). Genes: SBOR_1285 (W9CNF2)
  (2S)-2-hydroxy-3-oxobutyl phosphate + 5-amino-6-(D-ribitylamino)uracil = 6,7-dimethyl-8-(1-D-ribityl)lumazine + phosphate + 2 H2O + H(+) [RHEA:26152]
